Kaladp0089s0015 targets
Kalanchoe laxiflora, PlantRegMap

Method: promoter scan with the factor's binding motif, no further support

Genes with the motif in their promoter (1079):
Kaladp0060s0206, Kaladp0089s0137, Kaladp0076s0370, Kaladp0019s0004, Kaladp0063s0057, Kaladp0050s0286, Kaladp0058s0107, Kaladp0088s0064, Kaladp0024s0369, Kaladp0008s0141, Kaladp0073s0007, Kaladp0102s0066, Kaladp0048s0421, Kaladp0418s0020, Kaladp0011s0719, Kaladp0053s0136, Kaladp0095s0840, Kaladp0011s0294, Kaladp0008s0737, Kaladp0075s0045, Kaladp0011s1029, Kaladp0674s0070, Kaladp0062s0212, Kaladp0011s0969, Kaladp0032s0455,
Kaladp0040s0259, Kaladp0095s0028, Kaladp0088s0040, Kaladp0008s0532, Kaladp0083s0064, Kaladp0040s0541, Kaladp0018s0050, Kaladp1304s0011, Kaladp1071s0016, Kaladp0036s0150, Kaladp0039s0230, Kaladp0011s0746, Kaladp0050s0076, Kaladp0008s0765, Kaladp0076s0378, Kaladp0055s0304, Kaladp0550s0044, Kaladp0090s0054, Kaladp0071s0224, Kaladp0026s0038, Kaladp0004s0007, Kaladp0023s0008, Kaladp0029s0115, Kaladp0018s0139, Kaladp0053s0433,
Kaladp0022s0212, Kaladp0039s0672, Kaladp0565s0003, Kaladp0043s0142, Kaladp0041s0019, Kaladp0056s0139, Kaladp0095s0343, Kaladp0515s0125, Kaladp0008s0803, Kaladp0098s0180, Kaladp0050s0255, Kaladp0047s0039, Kaladp0048s0007, Kaladp0048s0356, Kaladp0039s0231, Kaladp0011s1188, Kaladp1177s0001, Kaladp0028s0050, Kaladp0050s0036, Kaladp0053s0589, Kaladp0059s0346, Kaladp0046s0231, Kaladp0046s0013, Kaladp0028s0066, Kaladp0081s0267,
Kaladp0048s0709, Kaladp0024s0122, Kaladp0047s0057, Kaladp0040s0258, Kaladp0021s0013, Kaladp0607s0031, Kaladp0011s1171, Kaladp0061s0069, Kaladp0053s0417, Kaladp0007s0066, Kaladp0095s0303, Kaladp0052s0011, Kaladp0098s0235, Kaladp0351s0004, Kaladp0067s0200, Kaladp0040s0173, Kaladp0024s0393, Kaladp0085s0111, Kaladp0001s0166, Kaladp0040s0271, Kaladp0067s0246, Kaladp0043s0262, Kaladp0010s0044, Kaladp0082s0187, Kaladp0070s0164,
Kaladp0008s0687, Kaladp0027s0002, Kaladp0016s0135, Kaladp0045s0288, Kaladp0047s0020, Kaladp0058s0499, Kaladp0488s0020, Kaladp0094s0020, Kaladp0076s0132, Kaladp0039s0250, Kaladp0095s0583, Kaladp0098s0024, Kaladp0043s0283, Kaladp0664s0001, Kaladp0034s0055, Kaladp0034s0208, Kaladp0011s0743, Kaladp0062s0073, Kaladp0012s0001, Kaladp0033s0325, Kaladp0059s0356, Kaladp0015s0155, Kaladp0081s0263, Kaladp0640s0004, Kaladp0095s0480,
Kaladp0045s0014, Kaladp0048s0620, Kaladp0053s0119, Kaladp0057s0108, Kaladp0015s0097, Kaladp0060s0221, Kaladp0032s0254, Kaladp0059s0285, Kaladp0055s0246, Kaladp0040s0513, Kaladp0038s0074, Kaladp0024s0841, Kaladp1024s0001, Kaladp0208s0016, Kaladp0049s0021, Kaladp0024s0810, Kaladp0001s0248, Kaladp0011s0738, Kaladp0020s0175, Kaladp0021s0094, Kaladp0055s0310, Kaladp0071s0035, Kaladp0098s0051, Kaladp0011s0653, Kaladp0008s0529,
Kaladp0026s0099, Kaladp0070s0062, Kaladp0032s0317, Kaladp0048s0038, Kaladp0048s0066, Kaladp0050s0034, Kaladp0024s0411, Kaladp0084s0022, Kaladp0037s0469, Kaladp0039s0637, Kaladp0011s0059, Kaladp0020s0087, Kaladp0053s0445, Kaladp0030s0081, Kaladp0053s0277, Kaladp0089s0011, Kaladp0055s0468, Kaladp0001s0084, Kaladp0089s0088, Kaladp0032s0323, Kaladp0909s0001, Kaladp0032s0143, Kaladp0040s0633, Kaladp0053s0465, Kaladp0054s0007,
Kaladp0096s0105, Kaladp0630s0071, Kaladp0019s0122, Kaladp0055s0036, Kaladp0045s0139, Kaladp0018s0289, Kaladp0055s0126, Kaladp0050s0251, Kaladp0809s0054, Kaladp0094s0098, Kaladp0476s0008, Kaladp0488s0008, Kaladp0037s0067, Kaladp0008s0862, Kaladp1324s0038, Kaladp0808s0032, Kaladp0026s0141, Kaladp0042s0322, Kaladp0060s0200, Kaladp0578s0002, Kaladp0033s0267, Kaladp0026s0009, Kaladp0822s0023, Kaladp0040s0609, Kaladp0008s0433,
Kaladp0058s0022, Kaladp0060s0198, Kaladp0076s0060, Kaladp0024s0474, Kaladp0423s0003, Kaladp0016s0078, Kaladp0011s0766, Kaladp0059s0170, Kaladp0055s0039, Kaladp0042s0114, Kaladp0011s0822, Kaladp0033s0213, Kaladp0067s0182, Kaladp0047s0151, Kaladp0068s0128, Kaladp0011s0365, Kaladp0902s0013, Kaladp0102s0119, Kaladp0072s0056, Kaladp0039s0652, Kaladp0011s0674, Kaladp0011s1037, Kaladp0080s0039, Kaladp0001s0201, Kaladp0032s0242,
Kaladp1129s0052, Kaladp0045s0107, Kaladp0010s0018, Kaladp0056s0117, Kaladp0011s0558, Kaladp0048s0269, Kaladp0024s0636, Kaladp0032s0287, Kaladp0029s0102, Kaladp0068s0049, Kaladp0091s0065, Kaladp0074s0015, Kaladp0043s0066, Kaladp0047s0104, Kaladp0018s0123, Kaladp0033s0021, Kaladp1036s0004, Kaladp0048s0024, Kaladp0015s0118, Kaladp0047s0144, Kaladp0083s0074, Kaladp0032s0329, Kaladp0090s0032, Kaladp0011s0160, Kaladp0008s0643,
Kaladp0375s0019, Kaladp0071s0389, Kaladp0021s0093, Kaladp0050s0281, Kaladp0081s0212, Kaladp0060s0023, Kaladp0086s0048, Kaladp0060s0194, Kaladp0036s0214, Kaladp0039s0404, Kaladp0061s0076, Kaladp0084s0067, Kaladp1006s0027, Kaladp0095s0467, Kaladp0024s0355, Kaladp0042s0162, Kaladp0093s0097, Kaladp0060s0387, Kaladp0037s0138, Kaladp0095s0130, Kaladp0091s0030, Kaladp0807s0003, Kaladp0045s0459, Kaladp0092s0023, Kaladp0001s0054,
Kaladp1319s0035, Kaladp0038s0131, Kaladp0911s0004, Kaladp0023s0077, Kaladp1319s0004, Kaladp0048s0368, Kaladp0053s0192, Kaladp0060s0305, Kaladp0016s0328, Kaladp0001s0128, Kaladp0055s0497, Kaladp0032s0089, Kaladp0024s0465, Kaladp0029s0160, Kaladp0047s0124, Kaladp0033s0104, Kaladp0048s0689, Kaladp0024s0387, Kaladp0840s0021, Kaladp0003s0150, Kaladp0059s0203, Kaladp0030s0054, Kaladp0064s0153, Kaladp0024s0102, Kaladp0081s0074,
Kaladp0039s0581, Kaladp0008s0833, Kaladp0008s0398, Kaladp0060s0045, Kaladp1000s0001, Kaladp0028s0025, Kaladp0064s0111, Kaladp0067s0259, Kaladp0026s0014, Kaladp0032s0213, Kaladp0047s0134, Kaladp0060s0104, Kaladp0018s0081, Kaladp0131s0032, Kaladp0053s0486, Kaladp0039s0220, Kaladp0036s0114, Kaladp0023s0005, Kaladp0071s0280, Kaladp0095s0093, Kaladp0586s0005, Kaladp0747s0013, Kaladp0059s0006, Kaladp0043s0170, Kaladp0036s0008,
Kaladp0076s0216, Kaladp0053s0626, Kaladp0037s0352, Kaladp0048s0665, Kaladp0039s0508, Kaladp0053s0253, Kaladp0053s0403, Kaladp0071s0246, Kaladp0024s0115, Kaladp0008s0571, Kaladp0015s0098, Kaladp0060s0003, Kaladp0011s0799, Kaladp0042s0362, Kaladp0028s0041, Kaladp0098s0129, Kaladp0071s0032, Kaladp0011s0922, Kaladp0082s0188, Kaladp0054s0076, Kaladp0098s0243, Kaladp0059s0258, Kaladp0172s0002, Kaladp0045s0221, Kaladp0042s0292,
Kaladp0081s0159, Kaladp0674s0023, Kaladp0029s0062, Kaladp0208s0004, Kaladp0091s0010, Kaladp0039s0742, Kaladp0023s0049, Kaladp0091s0014, Kaladp0375s0004, Kaladp0084s0012, Kaladp0018s0019, Kaladp0030s0121, Kaladp0254s0009, Kaladp0024s0008, Kaladp0071s0339, Kaladp0048s0760, Kaladp0071s0102, Kaladp0032s0390, Kaladp0022s0222, Kaladp0048s0069, Kaladp0024s0512, Kaladp0020s0211, Kaladp0040s0623, Kaladp0102s0046, Kaladp0053s0321,
Kaladp0039s0260, Kaladp0607s0032, Kaladp0049s0066, Kaladp0101s0084, Kaladp0015s0074, Kaladp0065s0021, Kaladp0045s0125, Kaladp0095s0451, Kaladp0177s0003, Kaladp0091s0154, Kaladp0051s0084, Kaladp0863s0022, Kaladp0084s0031, Kaladp0011s0704, Kaladp0088s0084, Kaladp0538s0005, Kaladp0095s0162, Kaladp0042s0211, Kaladp0056s0140, Kaladp0095s0065, Kaladp0023s0006, Kaladp1006s0033, Kaladp0081s0126, Kaladp0267s0007, Kaladp0076s0256,
Kaladp0005s0006, Kaladp0033s0275, Kaladp0046s0023, Kaladp0550s0033, Kaladp0063s0036, Kaladp0032s0021, Kaladp0039s0651, Kaladp0050s0230, Kaladp0012s0082, Kaladp0085s0102, Kaladp0108s0008, Kaladp1117s0006, Kaladp0002s0058, Kaladp0008s0855, Kaladp0007s0097, Kaladp0878s0009, Kaladp0050s0102, Kaladp0092s0154, Kaladp1000s0002, Kaladp0003s0163, Kaladp0089s0085, Kaladp0032s0164, Kaladp0001s0279, Kaladp0043s0183, Kaladp1262s0002,
Kaladp0079s0018, Kaladp0045s0377, Kaladp0071s0449, Kaladp0008s0161, Kaladp0568s0001, Kaladp0095s0129, Kaladp0131s0001, Kaladp0490s0011, Kaladp0095s0447, Kaladp0011s1204, Kaladp0022s0048, Kaladp0071s0178, Kaladp0061s0132, Kaladp0082s0123, Kaladp0037s0423, Kaladp0016s0077, Kaladp0081s0026, Kaladp0038s0088, Kaladp0033s0092, Kaladp0003s0133, Kaladp0055s0461, Kaladp0019s0036, Kaladp0042s0190, Kaladp0067s0241, Kaladp0028s0016,
Kaladp0060s0114, Kaladp0070s0091, Kaladp0068s0077, Kaladp0058s0362, Kaladp0208s0021, Kaladp0011s0029, Kaladp0101s0041, Kaladp0550s0068, Kaladp0042s0208, Kaladp0091s0125, Kaladp0101s0239, Kaladp0058s0263, Kaladp0067s0005, Kaladp0048s0378, Kaladp0042s0264, Kaladp0045s0314, Kaladp0011s0765, Kaladp0032s0157, Kaladp0083s0079, Kaladp0010s0027, Kaladp0071s0214, Kaladp0039s0215, Kaladp0019s0148, Kaladp0039s0388, Kaladp0008s0528,
Kaladp0048s0314, Kaladp0060s0373, Kaladp0095s0538, Kaladp0011s1038, Kaladp0024s0452, Kaladp0081s0038, Kaladp0024s0784, Kaladp0012s0035, Kaladp0055s0037, Kaladp0079s0132, Kaladp0006s0005, Kaladp0095s0149, Kaladp0969s0002, Kaladp0048s0037, Kaladp0024s0839, Kaladp0867s0042, Kaladp0515s0235, Kaladp0071s0170, Kaladp1184s0001, Kaladp0520s0017, Kaladp0008s0843, Kaladp0039s0482, Kaladp0040s0419, Kaladp0036s0087, Kaladp0048s0664,
Kaladp0033s0026, Kaladp0066s0026, Kaladp0037s0392, Kaladp0039s0478, Kaladp0053s0438, Kaladp0010s0105, Kaladp0588s0003, Kaladp0036s0147, Kaladp0039s0118, Kaladp0062s0106, Kaladp0040s0302, Kaladp0058s0010, Kaladp0047s0053, Kaladp0062s0214, Kaladp0024s0081, Kaladp0022s0077, Kaladp0080s0023, Kaladp0079s0083, Kaladp0075s0044, Kaladp0101s0097, Kaladp0048s0751, Kaladp0020s0137, Kaladp0039s0416, Kaladp0490s0006, Kaladp0011s0102,
Kaladp0043s0159, Kaladp0034s0019, Kaladp0095s0344, Kaladp0039s0038, Kaladp0020s0164, Kaladp0048s0178, Kaladp0076s0045, Kaladp0033s0152, Kaladp0019s0028, Kaladp0055s0230, Kaladp0037s0284, Kaladp0003s0158, Kaladp0566s0005, Kaladp0024s0618, Kaladp0076s0056, Kaladp0515s0088, Kaladp0047s0023, Kaladp0030s0125, Kaladp0010s0144, Kaladp0674s0050, Kaladp0093s0141, Kaladp0058s0352, Kaladp0095s0733, Kaladp0070s0104, Kaladp0674s0153,
Kaladp0040s0339, Kaladp0093s0105, Kaladp0020s0067, Kaladp0050s0190, Kaladp1221s0028, Kaladp0018s0280, Kaladp0011s0170, Kaladp0158s0003, Kaladp0039s0711, Kaladp0053s0410, Kaladp0674s0166, Kaladp0039s0221, Kaladp0053s0560, Kaladp0033s0269, Kaladp0040s0257, Kaladp0318s0008, Kaladp0024s0760, Kaladp0060s0431, Kaladp0036s0097, Kaladp0076s0058, Kaladp0011s0544, Kaladp0032s0265, Kaladp0020s0026, Kaladp0040s0260, Kaladp0046s0229,
Kaladp0095s0542, Kaladp0043s0207, Kaladp0021s0063, Kaladp0071s0062, Kaladp0048s0302, Kaladp0177s0001, Kaladp0095s0189, Kaladp0040s0147, Kaladp0100s0074, Kaladp0029s0086, Kaladp0045s0167, Kaladp0059s0043, Kaladp0902s0015, Kaladp0055s0360, Kaladp0550s0042, Kaladp0081s0301, Kaladp0011s0463, Kaladp0427s0010, Kaladp0047s0085, Kaladp0059s0028, Kaladp0577s0009, Kaladp0071s0245, Kaladp0032s0285, Kaladp0055s0534, Kaladp0249s0002,
Kaladp0674s0116, Kaladp0316s0003, Kaladp0036s0018, Kaladp0863s0021, Kaladp0930s0003, Kaladp0058s0060, Kaladp0068s0282, Kaladp0011s0125, Kaladp0101s0098, Kaladp0008s0675, Kaladp0024s0693, Kaladp0059s0228, Kaladp0039s0241, Kaladp0043s0163, Kaladp0034s0209, Kaladp0056s0017, Kaladp0024s0331, Kaladp0059s0344, Kaladp0095s0589, Kaladp0002s0102, Kaladp0061s0107, Kaladp0089s0071, Kaladp0053s0660, Kaladp0262s0019, Kaladp0082s0094,
Kaladp0036s0278, Kaladp0082s0124, Kaladp0055s0118, Kaladp0053s0543, Kaladp0020s0210, Kaladp0061s0043, Kaladp0102s0050, Kaladp0048s0647, Kaladp0055s0327, Kaladp1129s0015, Kaladp0060s0503, Kaladp0054s0048, Kaladp0096s0157, Kaladp0053s0320, Kaladp0048s0613, Kaladp0033s0242, Kaladp0019s0005, Kaladp0045s0449, Kaladp0060s0328, Kaladp0062s0087, Kaladp0037s0496, Kaladp0080s0143, Kaladp0058s0064, Kaladp0047s0269, Kaladp0024s0928,
Kaladp0027s0035, Kaladp0095s0085, Kaladp0037s0018, Kaladp1129s0048, Kaladp0048s0482, Kaladp0016s0246, Kaladp0042s0269, Kaladp0076s0200, Kaladp0001s0185, Kaladp0070s0107, Kaladp0095s0190, Kaladp0068s0186, Kaladp0003s0164, Kaladp0073s0054, Kaladp0071s0374, Kaladp0003s0166, Kaladp0014s0003, Kaladp0080s0024, Kaladp0050s0349, Kaladp0053s0209, Kaladp0009s0068, Kaladp0023s0043, Kaladp0080s0071, Kaladp0037s0165, Kaladp0050s0250,
Kaladp0076s0130, Kaladp0095s0682, Kaladp0039s0065, Kaladp0040s0140, Kaladp0008s0665, Kaladp0002s0084, Kaladp0089s0113, Kaladp0024s0224, Kaladp0024s0223, Kaladp0046s0097, Kaladp0008s0303, Kaladp1319s0005, Kaladp0060s0163, Kaladp0059s0312, Kaladp0068s0233, Kaladp0102s0103, Kaladp0032s0199, Kaladp0867s0039, Kaladp0037s0529, Kaladp0081s0053, Kaladp0042s0250, Kaladp0068s0315, Kaladp0006s0055, Kaladp0045s0112, Kaladp0031s0026,
Kaladp0001s0038, Kaladp0087s0179, Kaladp0081s0324, Kaladp0070s0090, Kaladp0082s0191, Kaladp0047s0086, Kaladp0058s0151, Kaladp0043s0120, Kaladp0058s0278, Kaladp0059s0044, Kaladp0026s0088, Kaladp0048s0022, Kaladp0032s0140, Kaladp0056s0136, Kaladp0061s0060, Kaladp0574s0007, Kaladp0050s0198, Kaladp0060s0351, Kaladp0010s0082, Kaladp0087s0116, Kaladp0053s0239, Kaladp0607s0033, Kaladp0058s0588, Kaladp0008s0756, Kaladp0022s0167,
Kaladp0024s0929, Kaladp0030s0079, Kaladp0045s0316, Kaladp0050s0307, Kaladp0047s0229, Kaladp0201s0003, Kaladp0032s0007, Kaladp0630s0008, Kaladp0071s0088, Kaladp0671s0013, Kaladp0011s0263, Kaladp0060s0127, Kaladp0071s0112, Kaladp0036s0197, Kaladp0035s0067, Kaladp0102s0116, Kaladp0008s0079, Kaladp0008s0003, Kaladp0076s0255, Kaladp0018s0105, Kaladp0492s0002, Kaladp0490s0010, Kaladp0037s0216, Kaladp0911s0009, Kaladp0100s0087,
Kaladp0015s0179, Kaladp0019s0035, Kaladp0024s0896, Kaladp0039s0595, Kaladp0088s0060, Kaladp0071s0256, Kaladp0061s0175, Kaladp0037s0164, Kaladp0844s0007, Kaladp0048s0448, Kaladp0030s0080, Kaladp0011s1305, Kaladp0040s0711, Kaladp0089s0002, Kaladp0060s0435, Kaladp0089s0121, Kaladp0039s0242, Kaladp0018s0077, Kaladp1321s0002, Kaladp0081s0073, Kaladp0024s0396, Kaladp0016s0171, Kaladp1192s0002, Kaladp0050s0206, Kaladp0060s0409,
Kaladp0008s0198, Kaladp0020s0174, Kaladp0011s0122, Kaladp0034s0177, Kaladp0011s0352, Kaladp0008s0466, Kaladp0047s0015, Kaladp0015s0175, Kaladp0095s0271, Kaladp0032s0314, Kaladp0577s0004, Kaladp0064s0094, Kaladp0019s0016, Kaladp0095s0043, Kaladp0058s0316, Kaladp0068s0199, Kaladp0048s0010, Kaladp0016s0174, Kaladp1198s0004, Kaladp0091s0132, Kaladp0058s0601, Kaladp0034s0179, Kaladp0058s0198, Kaladp0008s0763, Kaladp0066s0030,
Kaladp0773s0006, Kaladp0096s0058, Kaladp0082s0189, Kaladp0101s0212, Kaladp0039s0502, Kaladp0015s0141, Kaladp0921s0018, Kaladp0046s0205, Kaladp0052s0022, Kaladp0027s0074, Kaladp0062s0141, Kaladp0062s0241, Kaladp0048s0655, Kaladp0674s0088, Kaladp0015s0168, Kaladp0095s0643, Kaladp0046s0103, Kaladp0059s0011, Kaladp0042s0191, Kaladp0101s0282, Kaladp0417s0006, Kaladp0011s0894, Kaladp0072s0102, Kaladp0033s0044, Kaladp0045s0142,
Kaladp0032s0404, Kaladp0045s0450, Kaladp0031s0014, Kaladp0082s0152, Kaladp0040s0131, Kaladp1314s0003, Kaladp0053s0265, Kaladp0060s0090, Kaladp0008s0554, Kaladp0011s0742, Kaladp0102s0067, Kaladp0059s0169, Kaladp0082s0047, Kaladp0076s0047, Kaladp0055s0024, Kaladp0051s0098, Kaladp0065s0011, Kaladp0018s0066, Kaladp0071s0253, Kaladp0008s0794, Kaladp0031s0044, Kaladp0039s0282, Kaladp0039s0611, Kaladp0098s0048, Kaladp0037s0385,
Kaladp0023s0036, Kaladp0045s0484, Kaladp0038s0097, Kaladp0101s0134, Kaladp0054s0039, Kaladp0034s0129, Kaladp0262s0021, Kaladp0033s0147, Kaladp0061s0116, Kaladp0055s0346, Kaladp0020s0136, Kaladp0001s0113, Kaladp0026s0059, Kaladp0016s0053, Kaladp0550s0055, Kaladp0020s0199, Kaladp0008s0102, Kaladp0035s0015, Kaladp0038s0066, Kaladp0059s0235, Kaladp0012s0034, Kaladp0538s0024, Kaladp1071s0003, Kaladp0076s0043, Kaladp0057s0144,
Kaladp0098s0137, Kaladp0011s0022, Kaladp0053s0609, Kaladp0048s0846, Kaladp0053s0450, Kaladp0036s0247, Kaladp1241s0005, Kaladp0095s0688, Kaladp0083s0067, Kaladp0049s0061, Kaladp0011s1361, Kaladp0037s0074, Kaladp0008s0131, Kaladp0016s0283, Kaladp0008s0199, Kaladp0062s0211, Kaladp0019s0023, Kaladp0024s0025, Kaladp0048s0065, Kaladp0033s0240, Kaladp0016s0263, Kaladp0081s0111, Kaladp0040s0473, Kaladp0022s0203, Kaladp0053s0018,
Kaladp0092s0021, Kaladp0030s0066, Kaladp0008s0070, Kaladp0059s0166, Kaladp0926s0017, Kaladp0076s0050, Kaladp0055s0192, Kaladp0039s0616, Kaladp0011s0936, Kaladp0045s0143, Kaladp1324s0037, Kaladp0022s0018, Kaladp0058s0355, Kaladp0102s0045, Kaladp0058s0502, Kaladp0418s0019, Kaladp0520s0014, Kaladp0015s0205, Kaladp0822s0022, Kaladp0008s0666, Kaladp0037s0365, Kaladp0809s0125, Kaladp0059s0048, Kaladp0016s0071, Kaladp0040s0714,
Kaladp0607s0040, Kaladp0024s0753, Kaladp0015s0027, Kaladp0082s0087, Kaladp0036s0112, Kaladp0008s0694, Kaladp0022s0087, Kaladp0018s0118, Kaladp0024s0146, Kaladp0022s0019, Kaladp0008s0349, Kaladp0095s0525, Kaladp0011s1213, Kaladp0059s0017, Kaladp0041s0036, Kaladp0337s0006, Kaladp0039s0114, Kaladp0066s0116, Kaladp0040s0243, Kaladp0094s0108, Kaladp0011s0076, Kaladp0020s0160, Kaladp0037s0065, Kaladp0192s0016, Kaladp0036s0255,
Kaladp0061s0098, Kaladp0008s0428, Kaladp0060s0485, Kaladp0008s0416, Kaladp0044s0056, Kaladp0045s0293, Kaladp0079s0159, Kaladp0010s0173, Kaladp0040s0323, Kaladp0052s0005, Kaladp0024s0459, Kaladp0711s0001, Kaladp0891s0012, Kaladp0055s0232, Kaladp0048s0935, Kaladp0955s0002, Kaladp0515s0066, Kaladp0076s0020, Kaladp0062s0084, Kaladp0550s0032, Kaladp0092s0085, Kaladp0081s0336, Kaladp0091s0009, Kaladp0024s0299, Kaladp0047s0190,
Kaladp0008s0092, Kaladp0022s0091, Kaladp0055s0223, Kaladp0021s0095, Kaladp0674s0196, Kaladp0016s0405, Kaladp1106s0002, Kaladp0042s0100, Kaladp0079s0136, Kaladp0045s0147, Kaladp0044s0054, Kaladp0091s0007, Kaladp0024s0793, Kaladp0028s0070, Kaladp0061s0179, Kaladp0059s0186, Kaladp0064s0018, Kaladp0015s0045, Kaladp0018s0201, Kaladp0018s0107, Kaladp0050s0216, Kaladp0064s0027, Kaladp0036s0239, Kaladp0019s0110, Kaladp0042s0355,
Kaladp0058s0106, Kaladp0019s0091, Kaladp0059s0036, Kaladp0039s0214, Kaladp0088s0053, Kaladp0865s0005, Kaladp0008s0002, Kaladp0054s0027, Kaladp0071s0365, Kaladp0048s0393, Kaladp0053s0096, Kaladp0056s0062, Kaladp0069s0033, Kaladp0040s0400, Kaladp0037s0441, Kaladp0027s0036, Kaladp0098s0138, Kaladp0029s0066, Kaladp0043s0065, Kaladp0027s0001, Kaladp0515s0040, Kaladp0044s0039, Kaladp0041s0013, Kaladp0674s0068, Kaladp0032s0374,
Kaladp0021s0108, Kaladp0060s0042, Kaladp0058s0037, Kaladp0055s0059, Kaladp0033s0255, Kaladp0053s0359, Kaladp0045s0424, Kaladp0061s0105, Kaladp0048s0431, Kaladp0037s0434, Kaladp0096s0114, Kaladp0515s0231, Kaladp0087s0025, Kaladp0048s0043, Kaladp0040s0543, Kaladp0011s0290, Kaladp0066s0117, Kaladp0095s0310, Kaladp0034s0081, Kaladp0055s0087, Kaladp0071s0270, Kaladp0515s0169, Kaladp0015s0104, Kaladp0048s0098, Kaladp0001s0258,
Kaladp0024s0293, Kaladp0053s0509, Kaladp0011s0817, Kaladp0020s0046, Kaladp0028s0069, Kaladp0060s0180, Kaladp0011s0146, Kaladp0010s0055, Kaladp0006s0010, Kaladp0008s0755, Kaladp0062s0028, Kaladp0098s0197, Kaladp0071s0369, Kaladp0055s0377, Kaladp0279s0002, Kaladp0562s0001, Kaladp0018s0210, Kaladp0048s0443, Kaladp0033s0105, Kaladp0048s0762, Kaladp0037s0243, Kaladp0008s0491, Kaladp0047s0123, Kaladp0024s0349, Kaladp0921s0017,
Kaladp0515s0056, Kaladp0538s0019, Kaladp0577s0018, Kaladp0033s0297
